Subunit: ACBD4
Organism: Homo sapiens

Predicted complexes listed under this subunit:
- CNGA3, ACBD4 [hu.MAP3]
- CNGA3, ACBD4, TMX2 [hu.MAP3]